L-homocysteine biosynthesis in Pteropus vampyrus

Class: Amino-acid biosynthesis. Proteins placed by automatic annotation (unreviewed entries).

Sub-pathway: L-homocysteine from S-adenosyl-L-homocysteine
Step 1 of 1: adenosylhomocysteinase (EC 3.13.2.1). Genes: AHCY (A0A6P3R961), AHCYL1 (A0A6P6CVV1)
  S-adenosyl-L-homocysteine + H2O = L-homocysteine + adenosine [RHEA:21708]

Not placed at a step:
Other members. Genes: AHCYL1 (A0A6P6CWK4)
